A KEGG organism pathway
Organism: Formica exsecta (narrow-headed ant) (Eukaryotes > Animals > Insects > Hymenoptera)
Derived from the reference map by orthology, which does not show that the pathway is active here.

Genes
- 115235343: retinal-specific ATP-binding cassette transporter-like [K05643]
- ldd (115237699): uncharacterized protein LOC115237699 isoform X1 [K05647]
- 115243469: LOW QUALITY PROTEIN: ATP-binding cassette sub-family A member 5-like [K05648]
- 115234512: ATP-binding cassette sub-family B member 8, mitochondrial [K05655]
- 115238059: ATP-binding cassette sub-family B member 10, mitochondrial isoform X1 [K05657]
- Mdr49 (115237735): multidrug resistance protein homolog 49 [K05658; EC 7.6.2.2]
- Hmt-1 (115239410): ATP-binding cassette sub-family B member 6, mitochondrial [K05661]
- ABCB7 (115233299): ATP-binding cassette sub-family B member 7, mitochondrial-like [K05662]
- MRP (115241612): multidrug resistance-associated protein 1 isoform X1 [K05665; EC 7.6.2.3]
- 115238960: multidrug resistance-associated protein 4-like [K05673]
- 115243451: multidrug resistance-associated protein 4-like isoform X1 [K05673]
- 115243458: multidrug resistance-associated protein 4-like [K05673]
- 115243764: probable multidrug resistance-associated protein lethal(2)03659 isoform X1 [K05673]
- 115246259: probable multidrug resistance-associated protein lethal(2)03659 [K05673]
- 115236913: multidrug resistance-associated protein 7 [K05674]
- Sur (115234365): ATP-binding cassette sub-family C member Sur [K05033]
- ABCD (115233347): ATP-binding cassette sub-family D member [K05676; EC 7.6.2.4]
- Pmp70 (115243976): ATP-binding cassette sub-family D member 3 [K05677; EC 7.6.2.4]
- 115238235: ATP-binding cassette sub-family G member 1-like isoform X1 [K05679]
- Atet (115238265): ATP-binding cassette sub-family G member 4 [K05679]
- 115238267: ATP-binding cassette sub-family G member 4 isoform X1 [K05679]
- 115242231: ATP-binding cassette sub-family G member 1-like [K05679]
- 115242232: LOW QUALITY PROTEIN: ATP-binding cassette sub-family G member 4-like [K05679]
- 115242728: LOW QUALITY PROTEIN: ATP-binding cassette sub-family G member 1-like [K05679]
- 115242228: ATP-binding cassette sub-family G member 4 isoform X1 [K05680]
- E23 (115245504): ABC transporter G family member 9 isoform X1 [K05681]
- 115236701: ATP-binding cassette sub-family G member 5 [K05683]
- 115236808: ATP-binding cassette sub-family G member 5 isoform X1 [K05684]

The pathway described above: ABC transporters - Formica exsecta (narrow-headed ant)
KEGG pathway fex02010
Class: Environmental Information Processing > Membrane transport

The ATP-binding cassette (ABC) transporters form one of the largest known protein families, and are widespread in bacteria, archaea, and eukaryotes. They couple ATP hydrolysis to active transport of a wide variety of substrates such as ions, sugars, lipids, sterols, peptides, proteins, and drugs. The structure of a prokaryotic ABC transporter usually consists of three components; typically two integral membrane proteins each having six transmembrane segments, two peripheral proteins that bind and hydrolyze ATP, and a periplasmic (or lipoprotein) substrate-binding protein. Many of the genes for the three components form operons as in fact observed in many bacterial and archaeal genomes. On the other hand, in a typical eukaryotic ABC transporter, the membrane spanning protein and the ATP-binding protein are fused, forming a multi-domain protein with the membrane-spanning domain (MSD) and the nucleotide-binding domain (NBD).
